Biotin biosynthesis in Shewanella insulae

Class: Cofactor biosynthesis. Proteins placed by automatic annotation (unreviewed entries).

Sub-pathway: 7,8-diaminononanoate from 8-amino-7-oxononanoate (SAM route)
Step 1 of 1: adenosylmethionine--8-amino-7-oxononanoate transaminase (EC 2.6.1.62). Genes: bioA (GNT65_00175, A0A6L7HSC5)
  (8S)-8-amino-7-oxononanoate + S-adenosyl-L-methionine = S-adenosyl-4-methylsulfanyl-2-oxobutanoate + (7R,8S)-7,8-diammoniononanoate [RHEA:16861]

Sub-pathway: biotin from 7,8-diaminononanoate
Step 1 of 2: dethiobiotin synthase (EC 6.3.3.3). Genes: bioD (GNT65_00195, A0A6L7HVP8)
  (7R,8S)-7,8-diammoniononanoate + CO2 + ATP = (4R,5S)-dethiobiotin + ADP + phosphate + 3 H(+) [RHEA:15805]
Step 2 of 2: biotin synthase (EC 2.8.1.6). Genes: bioB (GNT65_00180, A0A6L7HVE2)
  (4R,5S)-dethiobiotin + (sulfur carrier)-SH + 2 reduced [2Fe-2S]-[ferredoxin] + 2 S-adenosyl-L-methionine = (sulfur carrier)-H + biotin + 2 5'-deoxyadenosine + 2 L-methionine + 2 oxidized [2Fe-2S]-[ferredoxin] [RHEA:22060]

Not placed at a step:
Member: pimeloyl-[acyl-carrier protein] methyl ester esterase (EC 3.1.1.85). Genes: bioH (GNT65_12885, A0A6L7HYZ4)
  6-carboxyhexanoyl-[ACP] methyl ester + H2O = 6-carboxyhexanoyl-[ACP] + methanol + H(+) [RHEA:42700]
